L-lysine biosynthesis via DAP pathway in Reinekea blandensis MED297

Class: Amino-acid biosynthesis. Proteins placed by automatic annotation (unreviewed entries).

Sub-pathway: (S)-tetrahydrodipicolinate from L-aspartate
Step 1 of 4: aspartate kinase (EC 2.7.2.4). Genes: MED297_13587 (A4BCJ3)
  L-aspartate + ATP = 4-phospho-L-aspartate + ADP [RHEA:23776]
Step 2 of 4: aspartate-semialdehyde dehydrogenase (EC 1.2.1.11). Genes: MED297_17847 (A4BHD2)
  L-aspartate 4-semialdehyde + phosphate + NADP(+) = 4-phospho-L-aspartate + NADPH + H(+) [RHEA:24284]
Step 3 of 4: 4-hydroxy-tetrahydrodipicolinate synthase (EC 4.3.3.7). Genes: dapA (MED297_13892, A4BHX5)
  L-aspartate 4-semialdehyde + pyruvate = (2S,4S)-4-hydroxy-2,3,4,5-tetrahydrodipicolinate + H2O + H(+) [RHEA:34171]
Step 4 of 4: 4-hydroxy-tetrahydrodipicolinate reductase (EC 1.17.1.8). Genes: dapB (MED297_09696, A4BK75)
  (S)-2,3,4,5-tetrahydrodipicolinate + NADP(+) + H2O = (2S,4S)-4-hydroxy-2,3,4,5-tetrahydrodipicolinate + NADPH + H(+) [RHEA:35331]
  (S)-2,3,4,5-tetrahydrodipicolinate + NAD(+) + H2O = (2S,4S)-4-hydroxy-2,3,4,5-tetrahydrodipicolinate + NADH + H(+) [RHEA:35323]

Sub-pathway: LL-2,6-diaminopimelate from (S)-tetrahydrodipicolinate (succinylase route)
Step 1 of 3: 2,3,4,5-tetrahydropyridine-2,6-dicarboxylate N-succinyltransferase (EC 2.3.1.117). Genes: dapD (MED297_13382, A4BCF2)
  (S)-2,3,4,5-tetrahydrodipicolinate + succinyl-CoA + H2O = (S)-2-succinylamino-6-oxoheptanedioate + CoA [RHEA:17325]
Step 3 of 3: succinyl-diaminopimelate desuccinylase (EC 3.5.1.18). Genes: dapE (MED297_01720, A4BC14)
  N-succinyl-(2S,6S)-2,6-diaminopimelate + H2O = (2S,6S)-2,6-diaminopimelate + succinate [RHEA:22608]

Sub-pathway: DL-2,6-diaminopimelate from LL-2,6-diaminopimelate
Step 1 of 1: diaminopimelate epimerase (EC 5.1.1.7). Genes: dapF (MED297_20232, A4B9F1)
  (2S,6S)-2,6-diaminopimelate = meso-2,6-diaminopimelate [RHEA:15393]

Sub-pathway: L-lysine from DL-2,6-diaminopimelate
Step 1 of 1: diaminopimelate decarboxylase (EC 4.1.1.20). Genes: lysA (MED297_20227, A4B9F0)
  meso-2,6-diaminopimelate + H(+) = L-lysine + CO2 [RHEA:15101]
